Ribosome 50S subunit in Leadbetterella byssophila DSM 17132

Genome GCF_000166395.1 (Bacteroidota); 33 of 33 orthologous groups present.

- RplA, Ribosomal protein L1 (COG0081): LBYS_RS13030 (WP_013409312.1, 233 aa)
- RplB, Ribosomal protein L2 (COG0090): LBYS_RS09085 (WP_013408582.1, 274 aa)
- RplC, Ribosomal protein L3 (COG0087): LBYS_RS09100 (WP_013408585.1, 205 aa)
- RplD, Ribosomal protein L4 (COG0088): LBYS_RS09095 (WP_013408584.1, 209 aa)
- RplE, Ribosomal protein L5 (COG0094): LBYS_RS09040 (WP_148225796.1, 184 aa)
- RplF, Ribosomal protein L6P/L9E (COG0097): LBYS_RS09025 (WP_013408570.1, 185 aa)
- RplI, Ribosomal protein L9 (COG0359): LBYS_RS15080 (WP_013409712.1, 150 aa)
- RplJ, Ribosomal protein L10 (COG0244): LBYS_RS13035 (WP_013409313.1, 177 aa)
- RplK, Ribosomal protein L11 (COG0080): LBYS_RS13025 (WP_013409311.1, 145 aa)
- RplL, Ribosomal protein L7/L12 (COG0222): LBYS_RS13040 (WP_013409314.1, 126 aa)
- RplM, Ribosomal protein L13 (COG0102): LBYS_RS14255 (WP_013409546.1, 147 aa)
- RplN, Ribosomal protein L14 (COG0093): LBYS_RS09050 (WP_013408575.1, 122 aa)
- RplO, Ribosomal protein L15 (COG0200): LBYS_RS09005 (WP_013408566.1, 156 aa)
- RplP, Ribosomal protein L16/L10AE (COG0197): LBYS_RS09065 (WP_013408578.1, 139 aa)
- RplQ, Ribosomal protein L17 (COG0203): LBYS_RS08960 (WP_013408557.1, 174 aa)
- RplR, Ribosomal protein L18 (COG0256): LBYS_RS09020 (WP_013408569.1, 115 aa)
- RplS, Ribosomal protein L19 (COG0335): LBYS_RS17025 (WP_013410084.1, 117 aa)
- RplT, Ribosomal protein L20 (COG0292): LBYS_RS05725 (WP_013407926.1, 114 aa)
- RplU, Ribosomal protein L21 (COG0261): LBYS_RS04365 (WP_013407680.1, 104 aa)
- RplV, Ribosomal protein L22 (COG0091): LBYS_RS09075 (WP_013408580.1, 118 aa)
- RplW, Ribosomal protein L23 (COG0089): LBYS_RS09090 (WP_013408583.1, 95 aa)
- RplX, Ribosomal protein L24 (COG0198): LBYS_RS09045 (WP_013408574.1, 112 aa)
- RplY, Ribosomal protein L25 (general stress protein Ctc) (COG1825): LBYS_RS00445 (WP_013406939.1, 190 aa)
- RpmA, Ribosomal protein L27 (COG0211): LBYS_RS04360 (WP_013407679.1, 87 aa)
- RpmB, Ribosomal protein L28 (COG0227): LBYS_RS07050 (WP_013408181.1, 79 aa)
- RpmC, Ribosomal protein L29 (COG0255): LBYS_RS09060 (WP_013408577.1, 62 aa)
- RpmD, Ribosomal protein L30/L7E (COG1841): LBYS_RS09010 (WP_013408567.1, 59 aa)
- RpmE, Ribosomal protein L31 (COG0254): LBYS_RS05845 (WP_013407947.1, 81 aa)
- RpmF, Ribosomal protein L32 (COG0333): LBYS_RS18755 (WP_013408440.1, 61 aa)
- RpmG, Ribosomal protein L33 (COG0267): LBYS_RS14530 (WP_013409602.1, 60 aa)
- RpmH, Ribosomal protein L34 (COG0230): LBYS_RS18835 (WP_013409887.1, 51 aa)
- RpmI, Ribosomal protein L35 (COG0291): LBYS_RS05730 (WP_013407927.1, 64 aa)
- RpmJ, Ribosomal protein L36 (COG0257): LBYS_RS08985 (WP_013408562.1, 38 aa)
